Tetrahydrofolate biosynthesis in Mycolicibacterium neworleansense

Class: Cofactor biosynthesis. Proteins placed by automatic annotation (unreviewed entries).

Sub-pathway: 2-amino-4-hydroxy-6-hydroxymethyl-7,8-dihydropteridine diphosphate from 7,8-dihydroneopterin triphosphate
Step 3 of 4: dihydroneopterin aldolase (EC 4.1.2.25); 7,8-dihydroneopterin oxygenase (EC 1.13.11.81). Genes: folB (BN2156_04782, A0A0H5RVS7)
  7,8-dihydroneopterin = 6-hydroxymethyl-7,8-dihydropterin + glycolaldehyde [RHEA:10540]
  7,8-dihydroneopterin + O2 = 7,8-dihydroxanthopterin + glycolaldehyde + formate + H(+) [RHEA:45332]
Step 4 of 4: 2-amino-4-hydroxy-6-hydroxymethyldihydropteridine diphosphokinase (EC 2.7.6.3). Genes: BN2156_04783 (A0A0H5RWJ1)
  6-hydroxymethyl-7,8-dihydropterin + ATP = (7,8-dihydropterin-6-yl)methyl diphosphate + AMP + H(+) [RHEA:11412]

Sub-pathway: 7,8-dihydrofolate from 2-amino-4-hydroxy-6-hydroxymethyl-7,8-dihydropteridine diphosphate and 4-aminobenzoate
Step 1 of 2: dihydropteroate synthase (EC 2.5.1.15). Genes: folP (BN2156_04781, A0A0H5RUS3)
  (7,8-dihydropterin-6-yl)methyl diphosphate + 4-aminobenzoate = 7,8-dihydropteroate + diphosphate [RHEA:19949]

Sub-pathway: 5,6,7,8-tetrahydrofolate from 7,8-dihydrofolate
Step 1 of 1: dihydrofolate reductase (EC 1.5.1.3). Genes: folA (BN2156_01804, A0A0H5RNA9)
  (6S)-5,6,7,8-tetrahydrofolate + NADP(+) = 7,8-dihydrofolate + NADPH + H(+) [RHEA:15009]

Not placed at a step:
Other members. Genes: BN2156_05074 (A0A0H5RW72)
